Organism: Oryza brachyantha
Source: MapMan bin assignment (PLAZA 5.0)

Genes assigned to this bin (1):
- LOC102720587 (inosine-5'-monophosphate dehydrogenase-like)

MapMan bin: Nucleotide metabolism > purines > GMP biosynthesis > IMP dehydrogenase (IMPDH)
Identifier: 6.1.2.2
Parent bin: Nucleotide metabolism > purines > GMP biosynthesis
